Pyridoxal 5'-phosphate salvage in Penicillium griseofulvum

Class: Cofactor metabolism. Proteins placed by automatic annotation (unreviewed entries).

Other members. Genes: PGRI_010440 (A0A135LYF2)
